# Chromatin organisation > post-translational histone modification > histone methylation > lysine methylation

Organism: Oryza sativa Japonica Group
Source: MapMan bin assignment (MapMan store resource 541)

Chromatin organisation > post-translational histone modification > histone methylation > lysine methylation > COMPASS histone trimethylation complex (7):
LOC4349761, LOC4332006, LOC9268228, LOC4343672, LOC4343770, LOC4333964, LOC4351479

Chromatin organisation > post-translational histone modification > histone methylation > lysine methylation > class-I histone methyltransferase activities (21):
LOC4324449 LOC4342530 LOC4344620 LOC4346674 LOC4333540 LOC4340875 LOC_Os01g08570 LOC4332612 LOC9272272 LOC4324480 LOC4335036 LOC4324674 LOC4352406 LOC4330429 LOC4340748 LOC4352780 LOC4337793 LOC4328327 LOC4324315 LOC4344961 LOC9271694

Chromatin organisation > post-translational histone modification > histone methylation > lysine methylation > class-II histone methyltransferase (ASH) (5):
- LOC_Os08g34370
- LOC_Os02g39800
- LOC4335856 (histone-lysine N-methyltransferase ASHH1)
- LOC4329647 (uncharacterized LOC4329647)
- LOC4346677 (histone-lysine N-methyltransferase ASHH3)

Chromatin organisation > post-translational histone modification > histone methylation > lysine methylation > class-III histone methyltransferase (Trx) (5):
LOC4346464, LOC4344819, LOC4324588, LOC_Os01g46700, LOC_Os12g41900

Chromatin organisation > post-translational histone modification > histone methylation > lysine methylation > class-IV histone methyltransferase (ATXR5/6) (2):
LOC107276232 LOC4324466

Chromatin organisation > post-translational histone modification > histone methylation > lysine methylation > class-V histone methyltransferase (Suv) (2):
LOC_Os02g47900 LOC4330010

Chromatin organisation > post-translational histone modification > histone methylation > lysine methylation > class-VI histone methyltransferase (SMYD) (5):
LOC4344924, LOC4337088, LOC4348602, LOC4331757, LOC9266585

Chromatin organisation > post-translational histone modification > histone methylation > lysine methylation > histone H3K9 methylation (4):
LOC4326952, LOC4336555, LOC4345509, LOC4346857

Chromatin organisation > post-translational histone modification > histone methylation > lysine methylation > histone H3K36 methylation (5):
LOC4329647, LOC4337275, LOC4345288, LOC4346001, LOC4346600

Identifier: 12.3.1.1
Parent bin: Chromatin organisation > post-translational histone modification > histone methylation
Child terms with annotated genes: Chromatin organisation > post-translational histone modification > histone methylation > lysine methylation > COMPASS histone trimethylation complex (7); Chromatin organisation > post-translational histone modification > histone methylation > lysine methylation > class-I histone methyltransferase activities (21); Chromatin organisation > post-translational histone modification > histone methylation > lysine methylation > class-II histone methyltransferase (ASH) (5); Chromatin organisation > post-translational histone modification > histone methylation > lysine methylation > class-III histone methyltransferase (Trx) (5); Chromatin organisation > post-translational histone modification > histone methylation > lysine methylation > class-IV histone methyltransferase (ATXR5/6) (2); Chromatin organisation > post-translational histone modification > histone methylation > lysine methylation > class-V histone methyltransferase (Suv) (2); Chromatin organisation > post-translational histone modification > histone methylation > lysine methylation > class-VI histone methyltransferase (SMYD) (5); Chromatin organisation > post-translational histone modification > histone methylation > lysine methylation > histone H3K9 methylation (4); Chromatin organisation > post-translational histone modification > histone methylation > lysine methylation > histone H3K36 methylation (5)
